EMBL GEMs Clostridium cellulovorans 743B: Cofactor and Prosthetic Group Biosynthesis
Organism: Clostridium cellulovorans 743B
95 reactions and 80 genes.
The model file names no subsystems; reactions are grouped by the subsystem or pathway that their identifiers have in BiGG, VMH, KEGG or MetaCyc, so a group may be only a fragment of its pathway.

1. 4-amino-4-deoxychorismate synthase (ADCS), EC 2.6.1.85
   Chorismate + L-Glutamine => 4-amino-4-deoxychorismate + L-Glutamate  (cytosol)

2. 4-aminobenzoate synthase (ADCL), EC 4.1.3.38
   4-amino-4-deoxychorismate => 4-Aminobenzoate + H+ + Pyruvate  (cytosol)
   Genes: WP_010075085.1 or WP_010077205.1

3. 1-deoxy-D-xylulose 5-phosphate synthase (DXPS), EC 2.2.1.7
   Glyceraldehyde 3-phosphate + H+ + Pyruvate => CO2 + 1-deoxy-D-xylulose 5-phosphate  (cytosol)
   Genes: WP_010073476.1 or WP_010077101.1

4. 1-deoxy-D-xylulose reductoisomerase (DXPRIi), EC 1.1.1.267
   1-deoxy-D-xylulose 5-phosphate + H+ + NADPH => 2-C-methyl-D-erythritol 4-phosphate + NADP+  (cytosol)
   Genes: WP_010077262.1

5. 2-C-methyl-D-erythritol 4-phosphate cytidylyltransferase (MEPCT), EC 2.7.7.60
   2-C-methyl-D-erythritol 4-phosphate + CTP + H+ => 4-(cytidine 5'-diphospho)-2-C-methyl-D-erythritol + Diphosphate  (cytosol)
   Genes: WP_010073763.1

6. 4-(cytidine 5'-diphospho)-2-C-methyl-D-erythritol kinase (CDPMEK), EC 2.7.1.148
   4-(cytidine 5'-diphospho)-2-C-methyl-D-erythritol + ATP => 2-phospho-4-(cytidine 5'-diphospho)-2-C-methyl-D-erythritol + ADP + H+  (cytosol)
   Genes: WP_010075881.1

7. 2-C-methyl-D-erythritol 2,4-cyclodiphosphate synthase (MECDPS), EC 4.6.1.12
   2-phospho-4-(cytidine 5'-diphospho)-2-C-methyl-D-erythritol => 2-C-methyl-D-erythritol 2,4-cyclodiphosphate + CMP  (cytosol)
   Genes: WP_010075329.1

8. 2C-methyl-D-erythritol 2,4 cyclodiphosphate dehydratase (MECDPDH2)
   2-C-methyl-D-erythritol 2,4-cyclodiphosphate + NADH => 1-hydroxy-2-methyl-2-(E)-butenyl 4-diphosphate + H2O + NAD+  (cytosol)
   Genes: WP_010077259.1

9. 1-hydroxy-2-methyl-2-(E)-butenyl 4-diphosphate reductase (dmpp) (DMPPS), EC 1.17.1.2
   H+ + 1-hydroxy-2-methyl-2-(E)-butenyl 4-diphosphate + NADH => Dimethylallyl diphosphate + H2O + NAD+  (cytosol)
   Genes: WP_010076900.1

10. Dimethylallyltranstransferase (DMATT), EC 2.5.1.1
   Dimethylallyl diphosphate + Isopentenyl diphosphate => Geranyl diphosphate + Diphosphate  (cytosol)
   Genes: WP_010073454.1 or WP_010077102.1

11. Geranyltranstransferase (GRTT), EC 2.5.1.10
   Geranyl diphosphate + Isopentenyl diphosphate => Farnesyl diphosphate + Diphosphate  (cytosol)
   Genes: WP_010073454.1 or WP_010077102.1

12. Octaprenyl pyrophosphate synthase (OCTDPS), EC 2.5.1.90
   Farnesyl diphosphate + 5 Isopentenyl diphosphate => All-trans-Octaprenyl diphosphate + 5 Diphosphate  (cytosol)

13. 1,4-dihydroxy-2-naphthoate octaprenyltransferase (DHNAOT)
   1,4-Dihydroxy-2-naphthoate + All-trans-Octaprenyl diphosphate => 2-Demethylmenaquinone 8 + CO2 + H+ + Diphosphate  (cytosol)

14. S-adenosylmethione:2-demethylmenaquinone methyltransferase (AMMQT8_2)
   2-Demethylmenaquinone 8 + S-Adenosyl-L-methionine => S-Adenosyl-L-homocysteine + H+ + Menaquinone 8  (cytosol)
   Genes: WP_010075173.1

15. Undecaprenyl diphosphate synthase (UDCPDPS), EC 2.5.1, 2.5.1.31, 2.5.1.
   Farnesyl diphosphate + 8 Isopentenyl diphosphate => 8 Diphosphate + Undecaprenyl diphosphate  (cytosol)
   Genes: WP_010077023.1 or WP_010077264.1

16. 1-hydroxy-2-methyl-2-(E)-butenyl 4-diphosphate reductase (ipdp) (IPDPS), EC 1.17.1.2
   H+ + 1-hydroxy-2-methyl-2-(E)-butenyl 4-diphosphate + NADH => H2O + Isopentenyl diphosphate + NAD+  (cytosol)
   Genes: WP_010076900.1

17. Thiazole phosphate synthesis (THZPSN)
   ATP + L-Cysteine + 1-deoxy-D-xylulose 5-phosphate + L-Tyrosine => 4-Methyl-5-(2-phosphoethyl)-thiazole + L-Alanine + AMP + CO2 + H+ + H2O + Diphosphate + 4-Hydroxy-benzyl alcohol  (cytosol)
   Genes: WP_010073509.1 or (WP_010074706.1 and WP_010074765.1)

18. Thiamine-phosphate diphosphorylase (TMPPP), EC 2.5.1.3
   2-Methyl-4-amino-5-hydroxymethylpyrimidine diphosphate + 4-Methyl-5-(2-phosphoethyl)-thiazole + H+ => Diphosphate + Thiamin monophosphate  (cytosol)
   Genes: WP_010074766.1

19. Thiamine-phosphate kinase (TMPK), EC 2.7.4.16
   ATP + Thiamin monophosphate => ADP + Thiamine diphosphate  (cytosol)

20. Acidphosphatase (THMDP), EC 3.1.3.2
   2 H2O + Thiamine diphosphate => H+ + 2 Phosphate + Thiamin  (cytosol)

21. Alanine transaminase (ALATA_L2)
   L-Alanine + Pyridoxal 5'-phosphate => Pyridoxamine 5'-phosphate + Pyruvate  (cytosol)

22. Pyridoxamine 5'-phosphate oxidase (PYAM5PO), EC 1.4.3.5
   H2O + O2 + Pyridoxamine 5'-phosphate => Hydrogen peroxide + Ammonium + Pyridoxal 5'-phosphate  (cytosol)
   Genes: WP_010075908.1

23. Dihydrofolate synthase (DHFS), EC 6.3.2.17
   ATP + Dihydropteroate + L-Glutamate => ADP + 7,8-Dihydrofolate + H+ + Phosphate  (cytosol)
   Genes: WP_010077077.1

24. Dihydrofolate reductase (DHFR), EC 1.5.1.3
   7,8-Dihydrofolate + H+ + NADPH <=> NADP+ + 5,6,7,8-Tetrahydrofolate  (cytosol)
   Genes: WP_010073895.1 or WP_010075211.1

25. Glutamyl-tRNA synthetase (GLUTRS), EC 6.1.1.24
   ATP + L-Glutamate + TRNA (Glu) => AMP + L-Glutamyl-tRNA(Glu) + Diphosphate  (cytosol)
   Genes: WP_010073493.1

26. Glutamyl-tRNA reductase (GLUTRR), EC 1.2.1.70
   L-Glutamyl-tRNA(Glu) + H+ + NADPH => L-Glutamate 1-semialdehyde + NADP+ + TRNA (Glu)  (cytosol)
   Genes: WP_010076826.1

27. Glutamate-1-semialdehyde aminotransferase (G1SAT), EC 5.4.3.8
   L-Glutamate 1-semialdehyde <=> 5-Amino-4-oxopentanoate  (cytosol)
   Genes: WP_010076831.1

28. Porphobilinogen synthase (PPBNGS), EC 4.2.1.24
   2 5-Amino-4-oxopentanoate => H+ + 2 H2O + Porphobilinogen  (cytosol)
   Genes: WP_010076830.1

29. Hydroxymethylbilane synthase (HMBS), EC 4.3.1.8
   H2O + 4 Porphobilinogen => Hydroxymethylbilane + 4 Ammonium  (cytosol)
   Genes: WP_010076828.1

30. Uroporphyrinogen-III synthase (UPP3S), EC 4.2.1.75
   Hydroxymethylbilane => H2O + Uroporphyrinogen III  (cytosol)
   Genes: WP_010076829.1

31. Uroporphyrinogen methyltransferase (UPP3MT), EC 2.1.1.107
   2 S-Adenosyl-L-methionine + Uroporphyrinogen III => 2 S-Adenosyl-L-homocysteine + Dihydrosirohydrochlorin + H+  (cytosol)
   Genes: WP_010076829.1 or WP_013291729.1

32. Sirohydrochlorin dehydrogenase (NAD) (SHCHD2), EC 1.3.1.76
   Dihydrosirohydrochlorin + NAD+ => H+ + NADH + Sirohydrochlorin  (cytosol)
   Genes: WP_013291729.1

33. Sirohydrochlorin ferrochelatase (SHCHF), EC 4.99.1.4
   Fe2+ + Sirohydrochlorin => 3 H+ + Siroheme  (cytosol)
   Genes: WP_013291729.1

34. Uroporphyrinogen decarboxylase (uroporphyrinogen III) (UPPDC1), EC 4.1.1.37
   4 H+ + Uroporphyrinogen III => 4 CO2 + Coproporphyrinogen III  (cytosol)

35. Coproporphyrinogen oxidase (O2 required) (CPPPGO), EC 1.3.3.3
   Coproporphyrinogen III + 2 H+ + O2 => 2 CO2 + 2 H2O + Protoporphyrinogen IX  (cytosol)
   Genes: WP_010076970.1 or WP_010077142.1

36. Protoporphyrinogen oxidase (aerobic) (PPPGO), EC 1.3.3.4
   1.5 O2 + Protoporphyrinogen IX => 3 H2O + Protoporphyrin  (cytosol)
   Genes: WP_010075853.1

37. Ferrochelatase (FCLT), EC 4.99.1.1
   Fe2+ + Protoporphyrin => 2 H+ + Protoheme  (cytosol)

38. 4-amino-2-methyl-5-phosphomethylpyrimidine synthetase (AMPMS2)
   5-amino-1-(5-phospho-D-ribosyl)imidazole + H2O + NAD+ => 4-Amino-2-methyl-5-phosphomethylpyrimidine + 2 Formate + 3 H+ + NADH  (cytosol)
   Genes: WP_010074607.1

39. Phosphomethylpyrimidine kinase (PMPK), EC 2.7.4.7
   4-Amino-2-methyl-5-phosphomethylpyrimidine + ATP => 2-Methyl-4-amino-5-hydroxymethylpyrimidine diphosphate + ADP  (cytosol)
   Genes: WP_010073438.1

40. 2-Methyl-4-amino-5-hydroxymethylpyrimidine diphosphatase (2MAHMP)
   2-Methyl-4-amino-5-hydroxymethylpyrimidine diphosphate + H2O => 4-Amino-2-methyl-5-phosphomethylpyrimidine + H+ + Phosphate  (cytosol)
   Genes: WP_010076148.1

41. Aspartate 1-decarboxylase (ASP1DC), EC 4.1.1.15
   L-Aspartate + H+ => Beta-Alanine + CO2  (cytosol)
   Genes: WP_010073776.1

42. Pantothenate synthase (PANTS), EC 6.3.2.1
   Beta-Alanine + ATP + (R)-Pantoate => AMP + H+ + (R)-Pantothenate + Diphosphate  (cytosol)
   Genes: WP_010073777.1

43. Pantothenate kinase (PNTK), EC 2.7.1.33
   ATP + (R)-Pantothenate => D-4'-Phosphopantothenate + ADP + H+  (cytosol)
   Genes: WP_010073794.1 or WP_010077202.1

44. Phosphopantothenate-cysteine ligase (PPNCL2), EC 6.3.2.5
   D-4'-Phosphopantothenate + CTP + L-Cysteine => N-((R)-4-Phosphopantothenoyl)-L-cysteine + CMP + H+ + Diphosphate  (cytosol)
   Genes: WP_010077169.1

45. Phosphopantothenoylcysteine decarboxylase (PPCDC), EC 4.1.1.36
   N-((R)-4-Phosphopantothenoyl)-L-cysteine + H+ => CO2 + Pantetheine 4'-phosphate  (cytosol)
   Genes: WP_010077169.1

46. Pantetheine-phosphate adenylyltransferase (PTPATi), EC 2.7.7.3
   ATP + H+ + Pantetheine 4'-phosphate => Dephospho-CoA + Diphosphate  (cytosol)
   Genes: WP_010077153.1

47. Dephospho-CoA kinase (DPCOAK), EC 2.7.1.24
   ATP + Dephospho-CoA => ADP + CoA + H+  (cytosol)
   Genes: WP_010076616.1

48. L-aspartate oxidase (ASPO6), EC 1.4.3.16
   L-Aspartate + O2 => H+ + Hydrogen peroxide + Iminoaspartate  (cytosol)

49. Quinolinate synthase (QULNS), EC 2.5.1.72
   Dihydroxyacetone phosphate + Iminoaspartate => 2 H2O + Phosphate + Quinolinate  (cytosol)
   Genes: WP_010076873.1

50. Nicotinate-nucleotide diphosphorylase (carboxylating) (NNDPR), EC 2.4.2.19
   2 H+ + 5-Phospho-alpha-D-ribose 1-diphosphate + Quinolinate => CO2 + Nicotinate D-ribonucleotide + Diphosphate  (cytosol)
   Genes: WP_010076871.1

51. Biotin synthase (BTS3r), EC 2.8.1.6
   Dethiobiotin + 2 Sulfur <=> Biotin + Hydrogen sulfide  (cytosol)
   Genes: WP_010075431.1

52. Biotin synthase (BTS4), EC 2.8.1.6
   S-Adenosyl-L-methionine + Dethiobiotin + Sulfur => Biotin + 5'-Deoxyadenosine + H+ + L-Methionine  (cytosol)
   Genes: WP_010074964.1

53. 5'-deoxyadenosine nuclosidase (5DOAN)
   5'-Deoxyadenosine + H2O => 5'-deoxyribose + Adenine  (cytosol)

54. Chorismate pyruvate lyase (CHRPL), EC 4.1.3.40
   Chorismate => 4-Hydroxybenzoate + Pyruvate  (cytosol)
   Genes: WP_010076875.1

55. 3,4-Dihydroxy-2-butanone-4-phosphate synthase (DB4PS), EC 4.1.99.12
   D-Ribulose 5-phosphate => 3,4-dihydroxy-2-butanone 4-phosphate + Formate + H+  (cytosol)
   Genes: WP_010074640.1 or WP_010076348.1

56. Riboflavin synthase (RBFSa), EC 2.5.1.78
   4-(1-D-Ribitylamino)-5-aminouracil + 3,4-dihydroxy-2-butanone 4-phosphate => 6,7-Dimethyl-8-(1-D-ribityl)lumazine + 2 H2O + Phosphate  (cytosol)
   Genes: WP_010074639.1

57. Riboflavin synthase (RBFSb), EC 2.5.1.9
   2 6,7-Dimethyl-8-(1-D-ribityl)lumazine => 4-(1-D-Ribitylamino)-5-aminouracil + Riboflavin  (cytosol)
   Genes: WP_010074641.1

58. Riboflavin kinase (RBFK), EC 2.7.1.26
   ATP + Riboflavin => ADP + FMN + H+  (cytosol)
   Genes: WP_010077249.1

59. FMN adenylyltransferase (FMNAT), EC 2.7.7.2
   ATP + FMN + H+ => FAD + Diphosphate  (cytosol)
   Genes: WP_010077249.1

60. FMN reductase (FMNRx), EC 1.5.1.42
   FMN + H+ + NADH => Reduced FMN + NAD+  (cytosol)
   Genes: WP_010077562.1

61. Glutathione oxidoreductase (GTHOr), EC 1.8.1.7
   Oxidized glutathione + H+ + NADPH <=> 2 Reduced glutathione + NADP+  (cytosol)

62. GTP cyclohydrolase I (GTPCI), EC 3.5.4.16
   GTP + H2O => 2-Amino-4-hydroxy-6-(erythro-1,2,3-trihydroxypropyl)dihydropteridine triphosphate + Formate + H+  (cytosol)
   Genes: WP_010076182.1 or WP_010076687.1

63. Dihydroneopterin triphosphate pyrophosphatase (DNTPPA), EC 3.6.1.67
   2-Amino-4-hydroxy-6-(erythro-1,2,3-trihydroxypropyl)dihydropteridine triphosphate + H2O => Dihydroneopterin monophosphate + H+ + Diphosphate  (cytosol)
   Genes: WP_010073534.1 or WP_010075790.1 or WP_010075799.1 or WP_010077483.1

64. Dihydroneopterin monophosphate dephosphorylase (DNMPPA), EC 3.6.1.-
   Dihydroneopterin monophosphate + H2O => Dihydroneopterin + Phosphate  (cytosol)
   Genes: WP_010073534.1 or WP_010077483.1

65. GTP cyclohydrolase II (25drapp) (GTPCII2), EC 3.5.4.25
   GTP + 3 H2O => 2,5-Diamino-6-(ribosylamino)-4-(3H)-pyrimidinone 5'-phosphate + Formate + 2 H+ + Diphosphate  (cytosol)
   Genes: WP_010074640.1 or WP_010076348.1

66. Diaminohydroxyphosphoribosylaminopryrimidine deaminase (25drapp) (DHPPDA2), EC 3.5.4.26
   2,5-Diamino-6-(ribosylamino)-4-(3H)-pyrimidinone 5'-phosphate + H+ + H2O => 5-Amino-6-(5'-phosphoribosylamino)uracil + Ammonium  (cytosol)

67. 5-amino-6-(5-phosphoribosylamino)uracil reductase (APRAUR), EC 1.1.1.193
   5-Amino-6-(5'-phosphoribosylamino)uracil + H+ + NADPH => 5-Amino-6-(5'-phosphoribitylamino)uracil + NADP+  (cytosol)
   Genes: WP_010074642.1

68. Pyrimidine phosphatase (PMDPHT), EC 3.1.3.-
   5-Amino-6-(5'-phosphoribitylamino)uracil + H2O => 4-(1-D-Ribitylamino)-5-aminouracil + Phosphate  (cytosol)

69. GTP diphosphokinase (GTPDPK), EC 2.7.6.5
   ATP + GTP => AMP + Guanosine 3'-diphosphate 5'-triphosphate + H+  (cytosol)
   Genes: WP_010073503.1 or WP_010076967.1

70. Guanosine 3'-diphosphate 5'-triphosphate 3'-diphosphatase (GDPTPDP), EC 3.1.7.2
   Guanosine 3'-diphosphate 5'-triphosphate + H2O => GTP + Diphosphate  (cytosol)

71. Hydroxyethylthiazole kinase (HETZK), EC 2.7.1.50
   4-Methyl-5-(2-hydroxyethyl)-thiazole + ATP => 4-Methyl-5-(2-phosphoethyl)-thiazole + ADP + H+  (cytosol)

72. Hydroxymethylpyrimidine kinase (ATP) (HMPK1), EC 2.7.1.49
   4-Amino-5-hydroxymethyl-2-methylpyrimidine + ATP => 4-Amino-2-methyl-5-phosphomethylpyrimidine + ADP + H+  (cytosol)
   Genes: WP_010073438.1

73. Isochorismate synthase (ICHORS), EC 5.4.4.2
   Chorismate <=> Isochorismate  (cytosol)

74. Isochorismatase (ICHORT), EC 3.3.2.1
   H2O + Isochorismate => 2,3-Dihydro-2,3-dihydroxybenzoate + Pyruvate  (cytosol)
   Genes: WP_010076786.1

75. 2,3-dihydro-2,3-dihydroxybenzoate dehydrogenase (DHBD), EC 1.3.1.28
   2,3-Dihydro-2,3-dihydroxybenzoate + NAD+ <=> 2,3-Dihydroxybenzoate + H+ + NADH  (cytosol)

76. 2,3-dihydroxybenzoate adenylate synthase (DHBS), EC 2.7.7.58
   2,3-Dihydroxybenzoate + ATP + H+ => (2,3-Dihydroxybenzoyl)adenylate + Diphosphate  (cytosol)

77. Enterochelin synthase (ENTCS_1)
   3 (2,3-Dihydroxybenzoyl)adenylate + 3 L-seryl-AMP => 6 AMP + Enterochelin + 6 H+  (cytosol)

78. 3-methyl-2-oxobutanoate hydroxymethyltransferase (MOHMT), EC 2.1.2.11
   3-Methyl-2-oxobutanoate + H2O + 5,10-Methylenetetrahydrofolate => 2-Dehydropantoate + 5,6,7,8-Tetrahydrofolate  (cytosol)
   Genes: WP_010073778.1

79. 2-dehydropantoate 2-reductase (DPR), EC 1.1.1.169
   2-Dehydropantoate + H+ + NADPH => NADP+ + (R)-Pantoate  (cytosol)
   Genes: WP_010076058.1

80. NAD diphosphatase (NADDP), EC 3.6.1.9
   H2O + NAD+ => AMP + 2 H+ + NMN  (cytosol)
   Genes: WP_010075189.1 or WP_010076011.1

81. Nicotinamide-nucleotide adenylyltransferase (NMNAT), EC 2.7.7.18
   ATP + H+ + NMN => NAD+ + Diphosphate  (cytosol)
   Genes: WP_010075543.1

82. NAD kinase (NADK), EC 2.7.1.23
   ATP + NAD+ => ADP + H+ + NADP+  (cytosol)
   Genes: WP_010077098.1

83. NAD synthase (nh3) (NADS1), EC 6.3.1.5
   ATP + Deamino-NAD+ + Ammonium => AMP + H+ + NAD+ + Diphosphate  (cytosol)
   Genes: WP_010074285.1 or WP_010077446.1

84. Nicotinamidase (NNAM), EC 3.5.1.19
   H2O + Nicotinamide => Nicotinate + Ammonium  (cytosol)
   Genes: WP_010073558.1

85. Naphthoate synthase (NPHS), EC 4.1.3.36
   O-Succinylbenzoyl-CoA => CoA + 1,4-Dihydroxy-2-naphthoate  (cytosol)

86. Ribosylnicotinamide kinase (RNMK), EC 2.7.1.22
   ATP + N Ribosylnicotinamide C11H15N2O5 => ADP + H+ + NMN  (cytosol)
   Genes: WP_010073376.1

87. (L-seryl)adenylate synthase (SERASr)
   ATP + H+ + L-Serine <=> Diphosphate + L-seryl-AMP  (cytosol)
   Genes: WP_010073950.1 or WP_010075605.1

88. 4-Hydroxy-L-threonine kinase (4HTHRK), EC 2.7.1
   4-Hydroxy-L-threonine + ATP => ADP + H+ + O-Phospho-4-hydroxy-L-threonine  (cytosol)

89. 4-Hydroxy-L-threonine synthase (4HTHRS), EC 4.2.3.1
   H2O + O-Phospho-4-hydroxy-L-threonine => 4-Hydroxy-L-threonine + Phosphate  (cytosol)
   Genes: WP_010075662.1

90. Biotin synthase (BTS5)
   [2Fe-2S] iron-sulfur cluster + S-Adenosyl-L-methionine + Dethiobiotin => [2Fe-1S] desulfurated iron-sulfur cluster + Biotin + 5'-Deoxyadenosine + H+ + L-Methionine  (cytosol)
   Genes: WP_010074964.1

91. ISC [2Fe-2S] regeneration (I2FE2SR)
   [2Fe-1S] desulfurated iron-sulfur cluster + IscS with bound sulfur + IscU scaffold protein => 4 H+ + IscS sulfur acceptor protein + IscU with bound [2Fe-2S] cluster  (cytosol)
   Genes: WP_010077215.1 and WP_010077216.1

92. ISC Cysteine desulfuration (ICYSDS)
   L-Cysteine + IscS sulfur acceptor protein => L-Alanine + IscS with bound sulfur  (cytosol)
   Genes: WP_010077216.1

93. ISC [2Fe-2S] Transfer (I2FE2ST)
   4 H+ + IscU with bound [2Fe-2S] cluster => [2Fe-2S] iron-sulfur cluster + IscU scaffold protein  (cytosol)
   Genes: WP_010077215.1 and WP_010077216.1

94. Iron-sulfur cluster damage (peroxide, spontaneous) (FESD1s)
   2 [4Fe-4S] iron-sulfur cluster + 2 H+ + Hydrogen peroxide => 2 [3Fe-4S] damaged iron-sulfur cluster + 2 Fe3+ + 2 H2O  (cytosol)
   Genes: none (spontaneous)

95. Iron-sulfur cluster repair (FESR)
   [3Fe-4S] damaged iron-sulfur cluster + Fe2+ => [4Fe-4S] iron-sulfur cluster  (cytosol)
   Genes: WP_010073597.1

Genes: WP_010076148.1, WP_010075662.1, WP_010075085.1, WP_010077205.1, WP_010075173.1, WP_010074607.1, WP_010074642.1, WP_010073776.1, WP_010075431.1, WP_010074964.1, WP_010075881.1, WP_010076875.1, WP_010076970.1, WP_010077142.1, WP_010074640.1, WP_010076348.1, WP_010073895.1, WP_010075211.1, WP_010077077.1, WP_010073454.1, WP_010077102.1, WP_010076900.1, WP_010073534.1, WP_010077483.1, WP_010075790.1, WP_010075799.1, WP_010076616.1, WP_010076058.1, WP_010077262.1, WP_010073476.1, WP_010077101.1, WP_010073597.1, WP_010077249.1, WP_010077562.1, WP_010076831.1, WP_010076826.1, WP_010073493.1, WP_010076182.1, WP_010076687.1, WP_010073503.1, WP_010076967.1, WP_010076828.1, WP_010073438.1, WP_010077215.1, WP_010077216.1, WP_010076786.1, WP_010077259.1, WP_010075329.1, WP_010073763.1, WP_010073778.1, WP_010075189.1, WP_010076011.1, WP_010077098.1, WP_010074285.1, WP_010077446.1, WP_010075543.1, WP_010073558.1, WP_010076871.1, WP_010073777.1, WP_010073794.1, WP_010077202.1, WP_010076830.1, WP_010077169.1, WP_010075853.1, WP_010077153.1, WP_010075908.1, WP_010076873.1, WP_010074639.1, WP_010074641.1, WP_010073376.1, WP_010073950.1, WP_010075605.1, WP_013291729.1, WP_010073509.1, WP_010074706.1, WP_010074765.1, WP_010074766.1, WP_010077023.1, WP_010077264.1, WP_010076829.1